Peptidoglycan recycling in Novosphingobium guangzhouense

Class: Cell wall biogenesis. Proteins placed by automatic annotation (unreviewed entries).

Member: anhydro-N-acetylmuramic acid kinase (EC 2.7.1.170). Genes: anmK (A8V01_07555, A0A2K2FVV3)
  1,6-anhydro-N-acetyl-beta-muramate + ATP + H2O = N-acetyl-D-muramate 6-phosphate + ADP + H(+) [RHEA:24952]
